MapMan bin: RNA processing > organelle RNA modification > C-to-U RNA editing > PPR-type RNA editing factor activities > RNA editing factor *(PPR103)
Species: Solanum tuberosum
Database: MapMan bin assignment (Mercator4 v7, UniTato)
Identifier: 15.7.3.3.66
Parent bin: RNA processing > organelle RNA modification > C-to-U RNA editing > PPR-type RNA editing factor activities

Genes assigned to this bin (1):
- Soltu.DM.01G037600
